Flavin Biosynthesis (SMP0464866, PW484123)

Organism: Fusobacterium periodonticum 1_1_41FAA
Category: Metabolite Pathway / Metabolic
Propagated by homology from SMP0001985

Summary
The process of flavin biosynthesis starts with GTP being metabolized by interacting with 3 molecules of water through a GTP cyclohydrolase resulting in a release of formic acid, a pyrophosphate, two hydrog ions and 2,5-diamino-6-(5-phospho-D-ribosylamino)pyrimidin-4(3H)-one or 2,5-Diamino-6-hydroxy-4-(5-phosphoribosylamino)pyrimidine. Either of these compounds interacts with a water molecule and a hydrogen ion through a fused diaminohydroxyphosphoribosylaminopyrimidine deaminase / 5-amino-6-(5-phosphoribosylamino)uracil reductase resulting in an ammonium and 5-amino-6-(5-phospho-D-ribosylamino)uracil. This compound then interacts with a hydrogen ion through a NADPH dependent fused diaminohydroxyphosphoribosylaminopyrimidine deaminase / 5-amino-6-(5-phosphoribosylamino)uracil reductase resulting in the release of a NADP and a 5-amino-6-(5-phospho-D-ribitylamino)uracil. This compound then interacts with a water molecule through a 5-amino-6-(5-phospho-D-ribitylamino)uracil phosphatase resulting in a release of a phosphate, and a 5-amino-6-(D-ribitylamino)uracil. D-ribulose 5-phosphate interacts with a3,4-dihydroxy-2-butanone 4-phosphate synthase resulting in the release of formic acid, a hydrogen ion and 1-deoxy-L-glycero-tetrulose 4-phosphate. A 5-amino-6-(D-ribitylamino)uracil and 1-deoxy-L-glycero-tetrulose 4-phosphate interact through a 6,7-dimethyl-8-ribityllumazine synthase resulting in the release of 2 water molecules, a phosphate, a hydrogen ion and a 6,7-dimethyl-8-(1-D-ribityl)lumazine. The latter compound then interacts with a hydrogen ion through a riboflavin synthase resulting in the release of a riboflavin and a 5-amino-6-(d-ribitylamino)uracil. The riboflavin is then phosphorylated through an ATP dependent riboflavin kinase resulting in the release of a ADP, a hydrogen ion and a FLAVIN MONONUCLEOTIDE. The flavin mononucleotide interad with a hydrogen ion and an ATP through the riboflavin kinase resulting in the release of a pyrophosphate and Flavin Adenine dinucleotide. This compound is then exported into the periplasm through a FMN/FAD exporter.

Proteins
Membrane protein; GTP cyclohydrolase 1; Riboflavin biosynthesis protein ribD; Uncharacterized protein

Genes in the diagram
HMPREF0400_00295, folE, HMPREF0400_01800, HMPREF0400_00297, HMPREF0400_00336, HMPREF0400_00034

Compounds and other labels in the diagram
1-Deoxy-L-glycero-tetrulose 4-phosphate; 2,5-Diamino-6-(5'-phosphoribosylamino)-4-pyrimidineone; 2,5-Diamino-6-hydroxy-4-(5-phosphoribosylamino)pyrimidine; 3,4-Dihydroxy-2-butanone-4-P; 4Fe-4S; 5-Amino-6-(5'-phosphoribitylamino)uracil; 5-Amino-6-(5'-phosphoribosylamino)uracil; 5-Amino-6-ribitylamino uracil; 6,7-Dimethyl-8-(1-D-ribityl)lumazine; Adenosine diphosphate; Adenosine triphosphate; Ammonium; D-Ribulose 5-phosphate; FAD; Flavin Mononucleotide; Formic acid; Guanosine triphosphate; Hydrogen Ion; Magnesium; NADP; NADPH; Phosphate; Protein; Pyrophosphate; Riboflavin; Riboflavin reduced; Siroheme; Water